Valine, leucine and isoleucine biosynthesis - Micromonospora cynarisoli HUAS LYJ1
KEGG pathway mcyn00290
Organism: Micromonospora cynarisoli HUAS LYJ1
Projected from a reference pathway through KEGG orthologs, so not all of it need apply to this organism.
Only part of this genome's gene assignments is listed here.
Class: Metabolism > Amino acid metabolism

Reactions
Pyruvate => (S)-2-Acetolactate. (S)-2-Acetolactate + CO2 <=> 2 Pyruvate (R00226, EC 2.2.1.6). Catalysed by acetolactate synthase I/III small subunit: ilvN (Q2K16_27755).
2-Oxobutanoate => (S)-2-Aceto-2-hydroxybutanoate. Pyruvate + 2-Oxobutanoate <=> (S)-2-Aceto-2-hydroxybutanoate + CO2 (R08648, EC 2.2.1.6). Catalysed by acetolactate synthase I/III small subunit: ilvN.
L-Threonine => 2-Oxobutanoate. L-Threonine <=> 2-Oxobutanoate + Ammonia (R00996, EC 4.3.1.19). Catalysed by threonine dehydratase: ilvA (Q2K16_26045).

Modules complete in this genome
Isoleucine biosynthesis, threonine => 2-oxobutanoate => isoleucine (M00570)
